# Selenocompound metabolism - Agromyces mangrovi Wang et al. 2018
KEGG pathway amav00450
Organism: Agromyces mangrovi Wang et al. 2018 (Prokaryotes > Bacteria > Actinomycetota > Agromyces)
The steps and any description are KEGG's general ones. This genome's genes are matched to them by orthology.
Class: Metabolism > Metabolism of other amino acids

Reactions:
* L-Selenocysteine => L-Alanine + Hydrogen selenide. L-Selenocysteine + Reduced acceptor <=> Hydrogen selenide + L-Alanine + Acceptor (R03599, EC 4.4.1.16). Catalysed by cysteine desulfurase / selenocysteine lyase: GCM10025877_25570.
* Selenate => Adenylyl selenate. ATP + Selenate <=> Diphosphate + Adenylyl selenate (R04929, EC 2.7.7.4). Catalysed by sulfate adenylyltransferase subunit 1: GCM10025877_25430; sulfate adenylyltransferase subunit 2: GCM10025877_25440.
* L-Selenocysteine => L-Selenocystathionine. O-Phosphorylhomoserine + L-Selenocysteine <=> L-Selenocystathionine + Orthophosphate (R04944, EC 2.5.1.48). Catalysed by cystathionine gamma-synthase: metB_1 (GCM10025877_21930), metB_2 (GCM10025877_24770).
* Selenohomocysteine => L-Selenomethionine. Selenohomocysteine + 5-Methyltetrahydropteroyltri-L-glutamate <=> L-Selenomethionine + Tetrahydropteroyltri-L-glutamate (R09365, EC 2.1.1.14). Catalysed by 5-methyltetrahydropteroyltriglutamate--homocysteine methyltransferase: GCM10025877_30290.
* L-Selenomethionine => Selenomethionyl-tRNA(Met). ATP + L-Selenomethionine + tRNA(Met) <=> AMP + Diphosphate + Selenomethionyl-tRNA(Met) (R04773, EC 6.1.1.10). Catalysed by methionyl-tRNA synthetase: metG (GCM10025877_05090).
* L-Selenocysteine => L-Selenocystathionine. O-Succinyl-L-homoserine + L-Selenocysteine <=> L-Selenocystathionine + Succinate (R04946, EC 2.5.1.48). Catalysed by cystathionine gamma-synthase: metB_1, metB_2.
* Selenate => Selenite. Selenite + H2O + Ferricytochrome c <=> Selenate + Ferrocytochrome c (R07229, EC 1.97.1.9). Catalysed by putative selenate reductase molybdopterin-binding subunit: GCM10025877_06160.
* Selenite => Hydrogen selenide. Hydrogen selenide + 3 NADP+ + 3 H2O <=> Selenite + 3 NADPH + 5 H+ (R03596, EC 1.8.1.9). Catalysed by thioredoxin reductase (NADPH): GCM10025877_09900, trxB_1 (GCM10025877_12980), GCM10025877_15660, trxB_3 (GCM10025877_25180).
* Methylselenic acid => Methaneselenol. 2 NADPH + 2 H+ + Methylselenic acid <=> 2 NADP+ + 2 H2O + Methaneselenol (R09372, EC 1.8.1.9). Catalysed by thioredoxin reductase (NADPH): GCM10025877_09900, trxB_1, GCM10025877_15660, trxB_3.
